A KEGG organism pathway
Organism: Urbifossiella limnaea (Prokaryotes > Bacteria > Planctomycetota > Urbifossiella)
Derived from the reference map by orthology, which does not show that the pathway is active here.

## Reaction sequence 1 (genes listed for only part of it)
Step 1: Hydroxyproline <=> cis-4-Hydroxy-D-proline (R03296, EC 5.1.1.8). Catalysed by 4-hydroxyproline epimerase: ETAA1_51450.
Step 2: cis-4-Hydroxy-D-proline => 1-Pyrroline-4-hydroxy-2-carboxylate. Reaction R11428. No gene is listed for this step.
Step 3: 1-Pyrroline-4-hydroxy-2-carboxylate => 2,5-Dioxopentanoate. 1-Pyrroline-4-hydroxy-2-carboxylate + H2O <=> 2,5-Dioxopentanoate + Ammonia (R02280, EC 3.5.4.22). Catalysed by 1-pyrroline-4-hydroxy-2-carboxylate deaminase: yagE (ETAA1_51430).
Step 4: 2,5-Dioxopentanoate => 2-Oxoglutarate. Reaction R00264. No gene is listed for this step.

## Further reactions
D-Alanine => D-Alanyl-D-alanine. ATP + 2 D-Alanine <=> ADP + Orthophosphate + D-Alanyl-D-alanine (R01150, EC 6.3.2.4). Catalysed by D-alanine-D-alanine ligase: ETAA1_23990, ETAA1_24010.
D-Glutamine => D-Glutamate. D-Glutamine + H2O <=> D-Glutamate + Ammonia (R01579, EC 3.5.1.2). Catalysed by phosphoribosylformylglycinamidine synthase subunit PurQ / glutaminase: purQ (ETAA1_24850).
N-Acetyl-D-glutamate <=> N-Acetyl-L-glutamate (R13097, EC 5.1.1.25). Catalysed by L-Ala-D/L-Glu epimerase / N-acetyl-D-glutamate racemase: ykfB_2 (ETAA1_35980).
D-Phenylalanine => Phenylpyruvate. D-Phenylalanine + H2O + Quinone <=> Phenylpyruvate + Ammonia + Hydroquinone (R01374, EC 1.4.5.1). Catalysed by D-amino-acid dehydrogenase: dadA (ETAA1_15220).
LL-2,6-Diaminoheptanedioate <=> meso-2,6-Diaminoheptanedioate (R02735, EC 5.1.1.7). Catalysed by diaminopimelate epimerase: dapF (ETAA1_23670).
meso-2,6-Diaminoheptanedioate => L-Lysine. meso-2,6-Diaminoheptanedioate <=> L-Lysine + CO2 (R00451, EC 4.1.1.20). Catalysed by diaminopimelate decarboxylase: lysA (ETAA1_42650).

## Compounds on the reference map, across all species
Pyruvate; L-Glutamate; 2-Oxoglutarate; Oxaloacetate; Glycine; L-Alanine; L-Lysine; L-Aspartate; L-Arginine; L-Glutamine; L-Serine; L-Methionine; L-Ornithine; L-Phenylalanine; Acetaldehyde; L-Cysteine; D-Alanine; Putrescine; L-Histidine; L-Proline; Phenylpyruvate; L-Threonine; D-Glutamate; D-Aspartate; 5-Aminopentanoate; 2,5-Dioxopentanoate; D-Ornithine; N-Acetyl-L-glutamate; LL-2,6-Diaminoheptanedioate; meso-2,6-Diaminoheptanedioate; UDP-N-acetylmuramoyl-L-alanyl-D-glutamate; D-Lysine; D-Serine; D-Proline; D-Arginine; D-Cysteine; D-Glutamine; D-Threonine; D-Methionine; D-Alanyl-D-alanine; 5-Amino-2-oxopentanoic acid; Hydroxyproline; 4-Methylthio-2-oxobutanoic acid; Bacitracin; Cadaverine; D-Lombricine; 5-Oxo-D-proline; D-Phenylalanine; N-Phospho-D-lombricine; 6-Amino-2-oxohexanoate; 2-Amino-4-oxopentanoic acid; cis-4-Hydroxy-D-proline; 1-Pyrroline-2-carboxylate; 5-Guanidino-2-oxopentanoate; 5-D-Glutamyl-D-glutamyl-peptide; (2R,4S)-2,4-Diaminopentanoate; O-D-Alanyl-poly(ribitol phosphate); 1-Pyrroline-4-hydroxy-2-carboxylate; D-Alanyl-alanyl-poly(glycerolphosphate); (2R,5S)-2,5-Diaminohexanoate; N-Acetyl-D-phenylalanine; 2-Amino-5-oxohexanoate; Linatine; 2-Oxo-4-hydroxy-5-aminovalerate; Pyrrole-2-carboxylate; D-Histidine; Staphylopine; (2S)-2-Amino-4-{[(1R)-1-carboxy-2-(1H-imidazol-4-yl)ethyl]amino}butanoate; N-Acetyl-D-glutamate

This pathway is D-Amino acid metabolism - Urbifossiella limnaea.
KEGG pathway uli00470
Class: Metabolism > Metabolism of other amino acids

## Related pathways
Glycolysis / Gluconeogenesis; Citrate cycle (TCA cycle); Alanine, aspartate and glutamate metabolism; Glycine, serine and threonine metabolism; Cysteine and methionine metabolism; Lysine biosynthesis; Lysine degradation; Arginine and proline metabolism; Histidine metabolism; Phenylalanine metabolism; Peptidoglycan biosynthesis; Pyruvate metabolism
